One subsystem of Psychrobacter_glaciei_A27_bc71_testmultiplegenomes (TheMEMOLab/SalmonMicrobialGenomeAtlas_SMGA), a genome-scale metabolic model of Psychrobacter glaciei: 30 reactions and 12 genes.

1. 3-deoxy-D-manno-octulosonic-acid 8-phosphate synthease, reversible
   D-Arabinose 5-phosphate + Water + Phosphoenolpyruvate ⇌ 3-Deoxy-D-manno-octulosonate 8-phosphate + hydrogenphosphate  (cytosol)
   Genes: Psychrobacter_glaciei_A27_bc71__testmultiplegenomes.RAST.CDS.2463

2. 3-deoxy-manno-octulosonate-8-phosphatase, EC 3.1.3.45
   Water + 3-Deoxy-D-manno-octulosonate 8-phosphate → 3-Deoxy-D-manno-2-octulosonate + hydrogenphosphate  (cytosol)
   Genes: Psychrobacter_glaciei_A27_bc71__testmultiplegenomes.RAST.CDS.2059

3. 3-deoxy-manno-octulosonate cytidylyltransferase, EC 2.7.7.38
   CTP + 3-Deoxy-D-manno-2-octulosonate → CMP-3-deoxy-D-manno-octulosonate + Diphosphate  (cytosol)
   Genes: Psychrobacter_glaciei_A27_bc71__testmultiplegenomes.RAST.CDS.2008

4. 3-deoxy-D-manno-octulosonic acid transferase
   CMP-3-deoxy-D-manno-octulosonate + KDO-lipid IV(A) ⇌ CMP + proton + KDO(2)-lipid IV(A)  (cytosol)
   Genes: Psychrobacter_glaciei_A27_bc71__testmultiplegenomes.RAST.CDS.2404

5. Endotoxin Synthesis (lauroyl transferase), EC 2.3.1.241
   Dodecanoyl-ACP (n-C12:0ACP) + KDO(2)-lipid IV(A) → acyl carrier protein + KDO(2)-lipid IV(A) with laurate  (cytosol)
   Genes: Psychrobacter_glaciei_A27_bc71__testmultiplegenomes.RAST.CDS.1539 or Psychrobacter_glaciei_A27_bc71__testmultiplegenomes.RAST.CDS.1087

6. Endotoxin Synthesis (myristoyl transferase), EC 2.3.1.243
   KDO(2)-lipid IV(A) with laurate + Myristoyl-ACP (n-C14:0ACP) → acyl carrier protein + KDO(2)-lipid (A)  (cytosol)

7. heptosyltransferase I (LPS core synthesis), EC 2.4
   ADP-L-glycero-D-manno-heptose + KDO(2)-lipid (A) → ADP + proton + heptosyl-kdo2-lipidA  (cytosol)

8. heptosyltransferase II (LPS core synthesis), EC 2
   ADP-L-glycero-D-manno-heptose + heptosyl-kdo2-lipidA → ADP + proton + heptosyl-heptosyl-kdo2-lipidA  (cytosol)

9. LPS heptose kinase I (LPS core synthesis)
   ATP + heptosyl-heptosyl-kdo2-lipidA → ADP + proton + phospho-heptosyl-heptosyl-kdo2-lipidA  (cytosol)

10. heptosyltransferase III (LPS core synthesis)
   ADP-L-glycero-D-manno-heptose + phospho-heptosyl-heptosyl-kdo2-lipidA → ADP + proton + heptosyl-phospho-heptosyl-heptosyl-kdo2-lipidA  (cytosol)

11. LPS heptose kinase II (LPS core synthesis)
   ATP + heptosyl-phospho-heptosyl-heptosyl-kdo2-lipidA → ADP + proton + phospho-heptosyl-phospho-heptosyl-heptosyl-kdo2-lipidA  (cytosol)

12. 3-deoxy-D-manno-octulosonic acid transferase III (LPS core biosynthesis)
   CMP-3-deoxy-D-manno-octulosonate + phospho-heptosyl-phospho-heptosyl-heptosyl-kdo2-lipidA → CMP + proton + kdo-phospho-heptosyl-phospho-heptosyl-heptosyl-kdo2-lipidA  (cytosol)
   Genes: Psychrobacter_glaciei_A27_bc71__testmultiplegenomes.RAST.CDS.1537

13. rhamnosyltransferase I (LPS core biosynthesis)
   dTDP-L-rhamnose + kdo-phospho-heptosyl-phospho-heptosyl-heptosyl-kdo2-lipidA → dTDP + proton + inner core oligosaccharide lipid A (E coli)  (cytosol)

14. glucosyltransferase I (LPS core synthesis)
   inner core oligosaccharide lipid A (E coli) + UDPglucose → glucosyl-inner core oligosaccharide lipid A + proton + UDP  (cytosol)

15. galactosyltransferase I (LPS core synthesis)
   glucosyl-inner core oligosaccharide lipid A + UDPglucose → galactosyl-glucosyl-inner core oligosaccharide lipid A + proton + UDP  (cytosol)

16. glucosyltransferase II (LPS core synthesis)
   galactosyl-glucosyl-inner core oligosaccharide lipid A + UDPglucose → glucosyl-galactosyl-glucosyl-inner core oligosaccharide lipid A + proton + UDP  (cytosol)

17. glucosyltransferase III (LPS core synthesis)
   glucosyl-galactosyl-glucosyl-inner core oligosaccharide lipid A + UDPglucose → glucosyl-glucosyl-galactosyl-glucosyl-inner core oligosaccharide lipid A + proton + UDP  (cytosol)

18. heptosyltransferase IV (LPS core synthesis), EC 2.4.1.56
   ADP-L-glycero-D-manno-heptose + glucosyl-glucosyl-galactosyl-glucosyl-inner core oligosaccharide lipid A → ADP + core oligosaccharide lipid A + proton  (cytosol)

19. 3-deoxy-D-manno-octulosonic acid transferase, EC 2.4.99.12
   CMP-3-deoxy-D-manno-octulosonate + 2,3,23-Tetrakis(beta-hydroxymyristoyl)-D-glucosaminyl-1,6-beta-D-glucosamine 1,4-bisphosphate → CMP + proton + KDO-lipid IV(A)  (cytosol)
   Genes: Psychrobacter_glaciei_A27_bc71__testmultiplegenomes.RAST.CDS.2404

20. sedoheptulose 7-phosphate isomerase (reversible)
   Sedoheptulose 7-phosphate ⇌ D-Glycero-D-manno-heptose 7-phosphate  (cytosol)

21. D-glycero-D-manno-heptose 7-phosphate kinase
   ATP + D-Glycero-D-manno-heptose 7-phosphate → ADP + D-Glycero-D-manno-heptose 1,7-bisphosphate + proton  (cytosol)

22. D-glycero-D-manno-heptose 1,7-bisphosphate phosphatase
   D-Glycero-D-manno-heptose 1,7-bisphosphate + Water → D-Glycero-D-manno-heptose 1-phosphate + hydrogenphosphate  (cytosol)

23. D-glycero-D-manno-hepose 1-phosphate adenyltransferase, EC 2.7.7.70
   ATP + D-Glycero-D-manno-heptose 1-phosphate + proton → ADP-D-glycero-D-manno-heptose + Diphosphate  (cytosol)

24. ADP-D-glycero-D-manno-heptose epimerase, EC 5.1.3.20
   ADP-D-glycero-D-manno-heptose → ADP-L-glycero-D-manno-heptose  (cytosol)

25. dTDP-4-dehydrorhamnose reductase, reversible
   dTDP-4-dehydro-6-deoxy-L-mannose(2-) + proton + Nicotinamide adenine dinucleotide phosphate - reduced ⇌ dTDP-L-rhamnose + Nicotinamide adenine dinucleotide phosphate  (cytosol)

26. UDP-3-O-acetylglucosamine deacetylase, EC 3.5.1.108
   Water + UDP-3-O-(3-hydroxytetradecanoyl)-N-acetylglucosamine → Acetate + UDP-3-O-(3-hydroxytetradecanoyl)-D-glucosamine  (cytosol)
   Genes: Psychrobacter_glaciei_A27_bc71__testmultiplegenomes.RAST.CDS.2649

27. UDP-3-O-(3-hydroxymyristoyl)glucosamine acyltransferase, EC 2.3.1.191
   (R)-3-Hydroxytetradecanoyl-[acyl-carrier protein] + UDP-3-O-(3-hydroxytetradecanoyl)-D-glucosamine → acyl carrier protein + proton + UDP-2,3-bis(3-hydroxytetradecanoyl)glucosamine  (cytosol)
   Genes: Psychrobacter_glaciei_A27_bc71__testmultiplegenomes.RAST.CDS.2377

28. Lipid A disaccaride synthase, EC 2.4.1.182
   2,3-Bis(3-hydroxytetradecanoyl)-beta-D-glucosaminyl 1-phosphate + UDP-2,3-bis(3-hydroxytetradecanoyl)glucosamine → proton + Lipid A Disaccharide + UDP  (cytosol)
   Genes: Psychrobacter_glaciei_A27_bc71__testmultiplegenomes.RAST.CDS.1460

29. Tetraacyldisaccharide 4kinase, EC 2.7.1.130
   ATP + Lipid A Disaccharide → ADP + proton + 2,3,23-Tetrakis(beta-hydroxymyristoyl)-D-glucosaminyl-1,6-beta-D-glucosamine 1,4-bisphosphate  (cytosol)
   Genes: Psychrobacter_glaciei_A27_bc71__testmultiplegenomes.RAST.CDS.2009

30. UDP-sugar hydrolase, EC 3.6.1.54
   Water + UDP-2,3-bis(3-hydroxytetradecanoyl)glucosamine → 2 proton + 2,3-Bis(3-hydroxytetradecanoyl)-beta-D-glucosaminyl 1-phosphate + UMP  (cytosol)
   Genes: Psychrobacter_glaciei_A27_bc71__testmultiplegenomes.RAST.CDS.1105

Subsystem: Lipopolysaccharide biosynthesis